One subsystem of 1823756.4 (emmamglass/ProbioticsAndWomensHealth), a genome-scale metabolic model of Peptidiphaga gingivicola: 5 reactions and 6 genes.
The model file names no subsystems; reactions are grouped by the subsystem or pathway that their identifiers have in BiGG, VMH, KEGG or MetaCyc, so a group may be only a fragment of its pathway.
Gene identifiers with a prefix, such as fgi:OP10G_4355, appear to be sequence matches in KEGG and can belong to other species.

reaction | equation | compartment | EC | gene rule | PMID
1-(5-Phosphoribosyl)-5-[(5-Phosphoribosylamino)Methylideneamino]Imidazole-4-Carboxamide Ketol-Isomerase | phosphoribosylformiminoaicar-phosphate <=> phosphoribulosylformimino-AICAR-phosphate | cytosol | 5.3.1.16 | fgi:OP10G_4355 | -
GLUTAMIDOTRANS-RXN | phosphoribulosylformimino-AICAR-phosphate + L-Glutamine => D-erythro-imidazol-glycerol-phosphate + AICAR + L-Glutamate + H+ | cytosol | 2.4.2.-, 4.1.3.-, 4.3.2.10 | rsy:RSUY_05230 | -
5-Amino-2-oxopentanoate:2-oxoglutarate aminotransferase | imidazole acetol-phosphate + L-Glutamate <=> L-histidinol-phosphate + 2-Oxoglutarate | cytosol | 2.6.1.9 | cku:UL82_00420 or asg:FB03_07350 | -
HISTIDPHOS-RXN | H2O + L-histidinol-phosphate => L-Histidinol + Phosphate | cytosol | 3.1.3.15 | fsl:EJO69_06140 | -
4-imidazolone-5-propanoate amidohydrolase | 4-Imidazolone-5-propanoate + H2O => N-Formimino-L-glutamate | cytosol | 3.5.2.7 | azz:DEW08_25555 | -

Genes: rsy:RSUY_05230, fgi:OP10G_4355, cku:UL82_00420, asg:FB03_07350, azz:DEW08_25555, fsl:EJO69_06140

Subsystem: Histidine metabolism